# Tryptophan metabolism - Roseobacter denitrificans
KEGG pathway rde00380
Organism: Roseobacter denitrificans (Prokaryotes > Bacteria > Alphaproteobacteria > Roseobacter)
Genes are placed on KEGG's reference pathway by orthology. The organism may not use every step.
Class: Metabolism > Amino acid metabolism

[Reactions]
  3-Hydroxy-L-kynurenine => 3-Hydroxyanthranilate. 3-Hydroxy-L-kynurenine + H2O <=> 3-Hydroxyanthranilate + L-Alanine (R02668, EC 3.7.1.3). Catalysed by kynureninase: kynU (RD1_3643).
  3-Hydroxyanthranilate => Cinnavalininate. 2 3-Hydroxyanthranilate + 4 Oxygen <=> Cinnavalininate + 2 Superoxide + 2 Hydrogen peroxide + 2 H+ (R02670, EC 1.11.1.21). Catalysed by catalase-peroxidase: katG (RD1_2195).
  Indole-3-acetaldehyde => Indole-3-acetate. Indole-3-acetaldehyde + NAD+ + H2O <=> Indole-3-acetate + NADH + H+ (R02678, EC 1.2.1.3). Catalysed by aldehyde dehydrogenase (NAD+): ald (RD1_0633), ald (RD1_0660).
  3-Indoleacetonitrile => (Indol-3-yl)acetamide. (Indol-3-yl)acetamide <=> 3-Indoleacetonitrile + H2O (R04020, EC 4.2.1.84). Catalysed by nitrile hydratase subunit alpha: nthA (RD1_1908); nitrile hydratase subunit beta: nthB (RD1_1909).
  L-Formylkynurenine => Formylanthranilate. L-Formylkynurenine + H2O <=> Formylanthranilate + L-Alanine (R03936, EC 3.7.1.3). Catalysed by kynureninase: kynU.
  L-Kynurenine => Anthranilate. L-Kynurenine + H2O <=> Anthranilate + L-Alanine (R00987, EC 3.7.1.3). Catalysed by kynureninase: kynU.
  3-Hydroxykynurenamine => 4,8-Dihydroxyquinoline. 3-Hydroxykynurenamine + Oxygen <=> 4,8-Dihydroxyquinoline + Ammonia + Hydrogen peroxide (R04907, EC 1.4.3.4). Catalysed by monoamine oxidase: RD1_0535.
  2-Oxoadipate => Glutaryl-CoA. 2-Oxoadipate + CoA + NAD+ <=> Glutaryl-CoA + CO2 + NADH + H+ (R01933, EC 1.2.1.-). Catalysed by dihydrolipoyl dehydrogenase: lpdA (RD1_1603), lpdA (RD1_2995), RD1_3670; 2-oxoglutarate dehydrogenase E2 component (dihydrolipoamide succinyltransferase): sucB (RD1_1608).
  Glutaryl-CoA => Crotonoyl-CoA. Glutaryl-CoA + Electron-transferring flavoprotein <=> Crotonoyl-CoA + Reduced electron-transferring flavoprotein + CO2 (R02488, EC 1.3.8.6). Catalysed by glutaryl-CoA dehydrogenase: gcdH (RD1_3956).
  Crotonoyl-CoA => (S)-3-Hydroxybutanoyl-CoA. (S)-3-Hydroxybutanoyl-CoA <=> Crotonoyl-CoA + H2O (R03026, EC 4.2.1.17). Catalysed by 3-hydroxyacyl-CoA dehydrogenase / enoyl-CoA hydratase / 3-hydroxybutyryl-CoA epimerase: fadJ (RD1_3973).
  (S)-3-Hydroxybutanoyl-CoA => Acetoacetyl-CoA. (S)-3-Hydroxybutanoyl-CoA + NAD+ <=> Acetoacetyl-CoA + NADH + H+ (R01975, EC 1.1.1.35). Catalysed by 3-hydroxyacyl-CoA dehydrogenase / enoyl-CoA hydratase / 3-hydroxybutyryl-CoA epimerase: fadJ.
  Acetoacetyl-CoA => Acetyl-CoA. 2 Acetyl-CoA <=> CoA + Acetoacetyl-CoA (R00238, EC 2.3.1.9). Catalysed by acetyl-CoA C-acetyltransferase: bktB (RD1_0201), phbA (RD1_3394), RD1_0025, fadA (RD1_3972).
  5-Hydroxykynurenamine => 4,6-Dihydroxyquinoline. 5-Hydroxykynurenamine + H2O + Oxygen <=> 4,6-Dihydroxyquinoline + Ammonia + Hydrogen peroxide + H2O (R04908, EC 1.4.3.4). Catalysed by monoamine oxidase: RD1_0535.
  Serotonin => 5-Hydroxyindoleacetaldehyde. Serotonin + H2O + Oxygen <=> 5-Hydroxyindoleacetaldehyde + Ammonia + Hydrogen peroxide (R02908, EC 1.4.3.4). Catalysed by monoamine oxidase: RD1_0535.
  5-Hydroxyindoleacetaldehyde => 5-Hydroxyindoleacetate. 5-Hydroxyindoleacetaldehyde + NAD+ + H2O <=> 5-Hydroxyindoleacetate + H+ + NADH (R04903, EC 1.2.1.3). Catalysed by aldehyde dehydrogenase (NAD+): ald.
  Tryptamine => Indole-3-acetaldehyde. Tryptamine + H2O + Oxygen <=> Indole-3-acetaldehyde + Ammonia + Hydrogen peroxide (R02173, EC 1.4.3.4). Catalysed by monoamine oxidase: RD1_0535.
